LOC101494117 targets
Cicer arietinum, PlantRegMap

Product: transcription factor TGA2.2-like
Method: promoter scan with the factor's binding motif, no further support

Genes with the motif in their promoter (238):
AP2, LOC101488300, LOC101488497, LOC101488790, LOC101488936, LOC101488949, LOC101489172, LOC101489445, LOC101489997, LOC101490240, LOC101490330, LOC101490460, LOC101490516, LOC101490637, LOC101490722, LOC101490752, LOC101490781, LOC101490797, LOC101490965, LOC101491072, LOC101491111, LOC101491277, LOC101491368, LOC101491426, LOC101491477,
LOC101491569, LOC101491743, LOC101491786, LOC101491795, LOC101491956, LOC101492040, LOC101492308, LOC101492318, LOC101492374, LOC101492476, LOC101492670, LOC101492707, LOC101492993, LOC101493050, LOC101493084, LOC101493209, LOC101493282, LOC101493353, LOC101493556, LOC101493696, LOC101493782, LOC101493926, LOC101493978, LOC101494104, LOC101494176,
LOC101494222, LOC101494400, LOC101494581, LOC101494781, LOC101495102, LOC101495431, LOC101495598, LOC101495908, LOC101495950, LOC101496276, LOC101496287, LOC101496476, LOC101496499, LOC101496720, LOC101496744, LOC101496776, LOC101496951, LOC101497050, LOC101497101, LOC101497180, LOC101497281, LOC101497640, LOC101497706, LOC101497757, LOC101498147,
LOC101498278, LOC101498319, LOC101498476, LOC101498491, LOC101498770, LOC101498914, LOC101499380, LOC101499544, LOC101499559, LOC101499673, LOC101499815, LOC101499867, LOC101499890, LOC101499907, LOC101500132, LOC101500176, LOC101500302, LOC101500370, LOC101500780, LOC101501075, LOC101501210, LOC101501255, LOC101501294, LOC101501336, LOC101501369,
LOC101501985, LOC101502006, LOC101502060, LOC101502117, LOC101502646, LOC101502967, LOC101503019, LOC101503101, LOC101503178, LOC101503228, LOC101503255, LOC101503296, LOC101503381, LOC101503875, LOC101504040, LOC101504162, LOC101504363, LOC101504450, LOC101504711, LOC101504768, LOC101504780, LOC101504934, LOC101504982, LOC101505092, LOC101505164,
LOC101505531, LOC101505538, LOC101505628, LOC101505673, LOC101506124, LOC101506189, LOC101506222, LOC101506811, LOC101506961, LOC101507205, LOC101507323, LOC101507366, LOC101507459, LOC101507469, LOC101507608, LOC101507751, LOC101507970, LOC101508115, LOC101508155, LOC101508175, LOC101508208, LOC101508227, LOC101508240, LOC101508410, LOC101508503,
LOC101508584, LOC101508657, LOC101508803, LOC101509182, LOC101509251, LOC101509403, LOC101509555, LOC101509557, LOC101509688, LOC101509780, LOC101509818, LOC101509894, LOC101510082, LOC101510373, LOC101510619, LOC101510666, LOC101510748, LOC101510930, LOC101511116, LOC101511135, LOC101511222, LOC101511637, LOC101511701, LOC101511839, LOC101511953,
LOC101512151, LOC101512327, LOC101512384, LOC101512420, LOC101512850, LOC101512944, LOC101513159, LOC101513228, LOC101513301, LOC101513364, LOC101513455, LOC101513461, LOC101513627, LOC101513675, LOC101513783, LOC101513842, LOC101514125, LOC101514412, LOC101514490, LOC101514547, LOC101514553, LOC101514576, LOC101514577, LOC101514600, LOC101514656,
LOC101514665, LOC101514901, LOC101515011, LOC101515287, LOC101515355, LOC101515487, LOC101515502, LOC101515634, LOC105851541, LOC105851546, LOC105851581, LOC105851587, LOC105851590, LOC105851602, LOC105851690, LOC105851706, LOC105851956, LOC105852010, LOC105852056, LOC105852100, LOC105852155, LOC105852276, LOC105852291, LOC105852348, LOC105852385,
LOC105852464, LOC105852535, LOC105852641, LOC105852740, LOC105852762, LOC105852777, LOC105852795, LOC105852824, LOC105852842, LOC105852940, TRNAM-CAU, UGT71S1, UGT73C15
